7,8-dihydroneopterin triphosphate biosynthesis in Nothoprocta perdicaria

Class: Cofactor biosynthesis. Proteins placed by automatic annotation (unreviewed entries).

Sub-pathway: 7,8-dihydroneopterin triphosphate from GTP
Step 1 of 1: GTP cyclohydrolase I (EC 3.5.4.16). Genes: GCH1 (A0A8C6ZW94)
  GTP + H2O = 7,8-dihydroneopterin 3'-triphosphate + formate + H(+) [RHEA:17473]
